Pathway: Chloroalkane and chloroalkene degradation - Oceanobacillus sp. 143
KEGG pathway ocb00625
Organism: Oceanobacillus sp. 143 (Prokaryotes > Bacteria > Bacillati > Bacillota)
The steps and any description are KEGG's general ones. This genome's genes are matched to them by orthology.
Class: Metabolism > Xenobiotics biodegradation and metabolism

[Reactions]
* 2-Chloroethanol => Chloroacetaldehyde. 2-Chloroethanol + 2 Ferricytochrome c <=> Chloroacetaldehyde + 2 Ferrocytochrome c + 2 H+ (R05285, EC 1.1.2.8). Catalysed by alcohol dehydrogenase (cytochrome c): CV093_16175.
* Chloroacetaldehyde => Chloroacetic acid. Chloroacetaldehyde + NAD+ + H2O <=> Chloroacetic acid + NADH + H+ (R05286, EC 1.2.1.3). Catalysed by aldehyde dehydrogenase (NAD+): CV093_06505.
* trans-3-Chloro-2-propene-1-ol => trans-3-Chloroallyl aldehyde. trans-3-Chloro-2-propene-1-ol + NAD+ <=> trans-3-Chloroallyl aldehyde + NADH + H+ (R05233, EC 1.1.1.1). Catalysed by alcohol dehydrogenase, propanol-preferring: CV093_06180.
* trans-3-Chloroallyl aldehyde => trans-3-Chloroacrylic acid. trans-3-Chloroallyl aldehyde + H2O <=> trans-3-Chloroacrylic acid + 2 H+ (R05237, EC 1.2.1.3). Catalysed by aldehyde dehydrogenase (NAD+): CV093_06505.
* cis-3-Chloro-2-propene-1-ol => cis-3-Chloroallyl aldehyde. cis-3-Chloro-2-propene-1-ol + NAD+ <=> cis-3-Chloroallyl aldehyde + NADH + H+ (R05234, EC 1.1.1.1). Catalysed by alcohol dehydrogenase, propanol-preferring: CV093_06180.
* cis-3-Chloroallyl aldehyde => cis-3-Chloroacrylic acid. cis-3-Chloroallyl aldehyde + H2O <=> cis-3-Chloroacrylic acid + 2 H+ (R05238, EC 1.2.1.3). Catalysed by aldehyde dehydrogenase (NAD+): CV093_06505.
